# Butanoate metabolism - Aliarcobacter skirrowii
KEGG pathway ask00650
Organism: Aliarcobacter skirrowii (Prokaryotes > Bacteria > Campylobacterota > Aliarcobacter)
The steps and any description are KEGG's general ones. This genome's genes are matched to them by orthology.
Class: Metabolism > Carbohydrate metabolism

Reactions
- Succinate <=> Fumarate. Quinone + Succinate <=> Hydroquinone + Fumarate (R02164, EC 1.3.5.1). Catalysed by succinate dehydrogenase flavoprotein subunit: EI285_08335; succinate dehydrogenase iron-sulfur subunit: EI285_08330; succinate dehydrogenase subunit C: EI285_08340.
- Pyruvate => (S)-2-Acetolactate. (S)-2-Acetolactate + CO2 <=> 2 Pyruvate (R00226, EC 2.2.1.6). Catalysed by acetolactate synthase I/II/III large subunit: EI285_05105, EI285_09530; acetolactate synthase I/III small subunit: ilvN (EI285_05100).
- Pyruvate => Acetyl-CoA. 2 Reduced ferredoxin + Acetyl-CoA + CO2 + 2 H+ <=> 2 Oxidized ferredoxin + Pyruvate + CoA (R01196, EC 1.2.7.11). Catalysed by 2-oxoglutarate/2-oxoacid ferredoxin oxidoreductase subunit alpha: EI285_05790; 2-oxoglutarate/2-oxoacid ferredoxin oxidoreductase subunit beta: EI285_05795.
